A KEGG organism pathway
Organism: Legionella fallonii (Prokaryotes > Bacteria > other Gammaproteobacteria > Legionella)
Genes are placed on KEGG's reference pathway by orthology. The organism may not use every step.

[Reaction sequence 1]
1) L-Glutamate => 4-Aminobutanoate. L-Glutamate <=> 4-Aminobutanoate + CO2 (R00261, EC 4.1.1.15). Catalysed by glutamate decarboxylase: GAD (LFA_3289).
2) 4-Aminobutanoate <=> Succinate semialdehyde. 4-Aminobutanoate + 2-Oxoglutarate <=> Succinate semialdehyde + L-Glutamate (R01648, EC 2.6.1.19). Catalysed by 4-aminobutyrate aminotransferase / (S)-3-amino-2-methylpropionate transaminase / 5-aminovalerate transaminase: LFA_0342.
3) Succinate semialdehyde => Succinate. Succinate semialdehyde + NAD+ + H2O <=> Succinate + NADH + H+ (R00713, EC 1.2.1.16). Catalysed by succinate-semialdehyde dehydrogenase / glutarate-semialdehyde dehydrogenase: ssdA (LFA_2610). Alternatively: Succinate semialdehyde + NADP+ + H2O <=> Succinate + NADPH + H+ (R00714, EC 1.2.1.16, 1.2.1.79). Catalysed by succinate-semialdehyde dehydrogenase / glutarate-semialdehyde dehydrogenase: ssdA.

[Reaction sequence 2 (genes listed for only part of it)]
1) Acetyl-CoA <=> Acetoacetyl-CoA. 2 Acetyl-CoA <=> CoA + Acetoacetyl-CoA (R00238, EC 2.3.1.9). Catalysed by acetyl-CoA C-acetyltransferase: LFA_0040, thlA (LFA_0052), fadI (LFA_1652), AAT (LFA_1969).
2) Acetoacetyl-CoA + Acetyl-CoA => (S)-3-Hydroxy-3-methylglutaryl-CoA. (S)-3-Hydroxy-3-methylglutaryl-CoA + CoA <=> Acetyl-CoA + H2O + Acetoacetyl-CoA (R01978, EC 2.3.3.10). Catalysed by hydroxymethylglutaryl-CoA synthase: mvsA (LFA_1201).
3) (S)-3-Hydroxy-3-methylglutaryl-CoA => Acetoacetate + Acetyl-CoA. (S)-3-Hydroxy-3-methylglutaryl-CoA <=> Acetyl-CoA + Acetoacetate (R01360, EC 4.1.3.4). Catalysed by hydroxymethylglutaryl-CoA lyase: Hmgcll (LFA_1975).
4) Acetoacetate <=> (R)-3-Hydroxybutanoate. Reaction R01361. No gene is listed for this step.
5) From the product of step 3: Acetoacetate => Acetone. Acetoacetate <=> Acetone + CO2 (R01366, EC 4.1.1.4). Catalysed by acetoacetate decarboxylase: adc (LFA_2607).

[Further reactions]
* Acetoacetate => Acetoacetyl-CoA. ATP + Acetoacetate + CoA <=> AMP + Diphosphate + Acetoacetyl-CoA (R01357, EC 6.2.1.16). Catalysed by acetoacetyl-CoA synthetase: acsA (LFA_1976).
* Propan-2-ol <=> Acetone. Propan-2-ol + NAD+ <=> Acetone + NADH + H+ (R10703, EC 1.1.1.-). Catalysed by alcohol dehydrogenase: LFA_2380.
* Succinate <=> Fumarate. Quinone + Succinate <=> Hydroquinone + Fumarate (R02164, EC 1.3.5.1). Catalysed by succinate dehydrogenase flavoprotein subunit: sdhA (LFA_0425); succinate dehydrogenase iron-sulfur subunit: sdhB (LFA_0426); succinate dehydrogenase cytochrome b subunit: sdhC (LFA_0423); succinate dehydrogenase membrane anchor subunit: sdhD (LFA_0424).
* Pyruvate => (S)-2-Acetolactate. (S)-2-Acetolactate + CO2 <=> 2 Pyruvate (R00226, EC 2.2.1.6). Catalysed by acetolactate synthase I/II/III large subunit: alsS (LFA_3231), budB (LFA_3751).
* Pyruvate => Acetyl-CoA. 2 Reduced ferredoxin + Acetyl-CoA + CO2 + 2 H+ <=> 2 Oxidized ferredoxin + Pyruvate + CoA (R01196, EC 1.2.7.11). Catalysed by 2-oxoglutarate/2-oxoacid ferredoxin oxidoreductase subunit alpha: korA (LFA_1023); 2-oxoglutarate/2-oxoacid ferredoxin oxidoreductase subunit beta: LFA_1024.
* Crotonoyl-CoA => Butanoyl-CoA. Butanoyl-CoA + NAD+ <=> Crotonoyl-CoA + NADH + H+ (R01171, EC 1.3.1.44). Catalysed by enoyl-[acyl-carrier protein] reductase / trans-2-enoyl-CoA reductase (NAD+): LFA_0887.
* Crotonoyl-CoA <=> (S)-3-Hydroxybutanoyl-CoA. (S)-3-Hydroxybutanoyl-CoA <=> Crotonoyl-CoA + H2O (R03026, EC 4.2.1.150, 4.2.1.17). Catalysed by short-chain-enoyl-CoA hydratase: LFA_0933; 3-hydroxyacyl-CoA dehydrogenase / enoyl-CoA hydratase / 3-hydroxybutyryl-CoA epimerase: LFA_1651.
* (S)-3-Hydroxybutanoyl-CoA <=> Acetoacetyl-CoA. (S)-3-Hydroxybutanoyl-CoA + NAD+ <=> Acetoacetyl-CoA + NADH + H+ (R01975, EC 1.1.1.35). Catalysed by 3-hydroxyacyl-CoA dehydrogenase / enoyl-CoA hydratase / 3-hydroxybutyryl-CoA epimerase: LFA_1651; 3-hydroxyacyl-CoA dehydrogenase: LFA_1279.
* (S)-3-Hydroxybutanoyl-CoA <=> (R)-3-Hydroxybutanoyl-CoA (R03276, EC 5.1.2.3). Catalysed by 3-hydroxyacyl-CoA dehydrogenase / enoyl-CoA hydratase / 3-hydroxybutyryl-CoA epimerase: LFA_1651.
* (R)-3-Hydroxybutanoyl-CoA <=> Acetoacetyl-CoA. (R)-3-Hydroxybutanoyl-CoA + NADP+ <=> Acetoacetyl-CoA + NADPH + H+ (R01977, EC 1.1.1.36). Catalysed by acetoacetyl-CoA reductase: fabG (LFA_0455), phbB (LFA_0456), phbB (LFA_pA0064), phbB (LFA_pA0094).
* (R)-3-Hydroxybutanoyl-CoA <=> Poly-beta-hydroxybutyrate. n (R)-3-Hydroxybutanoyl-CoA <=> Poly-beta-hydroxybutyrate + n CoA (R04254, EC 2.3.1.304). Catalysed by poly[(R)-3-hydroxyalkanoate] polymerase subunit PhaC: phbC (LFA_3121), phaC (LFA_3381), phbC (LFA_pA0054).
* Poly-beta-hydroxybutyrate <=> (R)-3-((R)-3-Hydroxybutanoyloxy)butanoate. Poly-beta-hydroxybutyrate + H2O <=> Poly[(R)-3-hydroxybutanoate]x + (R)-3-((R)-3-Hydroxybutanoyloxy)butanoate (R05118, EC 3.1.1.75). Catalysed by poly(3-hydroxybutyrate) depolymerase: LFA_1186.

The pathway described above: Butanoate metabolism - Legionella fallonii
KEGG pathway lfa00650
Class: Metabolism > Carbohydrate metabolism

[Modules complete in this genome]
* GABA (gamma-Aminobutyrate) shunt (M00027)
